Pathway: Glycolysis / Gluconeogenesis - Sulfitobacter alexandrii
KEGG pathway suam00010
Organism: Sulfitobacter alexandrii (Prokaryotes > Bacteria > Alphaproteobacteria > Sulfitobacter)
Derived from the reference map by orthology, which does not show that the pathway is active here.
Class: Metabolism > Carbohydrate metabolism

Gluconeogenesis, oxaloacetate => fructose-6P (module M00003, complete in this genome)
Step 1: Oxaloacetate => Phosphoenolpyruvate. ATP + Oxaloacetate <=> ADP + Phosphoenolpyruvate + CO2 (R00341, EC 4.1.1.49). Catalysed by phosphoenolpyruvate carboxykinase (ATP): BOO69_01750.
Step 2: Phosphoenolpyruvate <=> 2-Phospho-D-glycerate. 2-Phospho-D-glycerate <=> Phosphoenolpyruvate + H2O (R00658, EC 4.2.1.11). Catalysed by enolase 1/2/3: BOO69_10125.
Step 3: 2-Phospho-D-glycerate <=> 3-Phospho-D-glycerate (R01518, EC 5.4.2.11, 5.4.2.12). Catalysed by 2,3-bisphosphoglycerate-independent phosphoglycerate mutase: BOO69_17010; 2,3-bisphosphoglycerate-dependent phosphoglycerate mutase: BOO69_03125.
Step 4: 3-Phospho-D-glycerate <=> 3-Phospho-D-glyceroyl phosphate. ATP + 3-Phospho-D-glycerate <=> ADP + 3-Phospho-D-glyceroyl phosphate (R01512, EC 2.7.2.3). Catalysed by phosphoglycerate kinase: BOO69_10540.
Step 5: 3-Phospho-D-glyceroyl phosphate <=> D-Glyceraldehyde 3-phosphate. D-Glyceraldehyde 3-phosphate + Orthophosphate + NAD+ <=> 3-Phospho-D-glyceroyl phosphate + NADH + H+ (R01061, EC 1.2.1.12). Catalysed by glyceraldehyde 3-phosphate dehydrogenase (phosphorylating): BOO69_06935, BOO69_10415, BOO69_13860.
Step 6: D-Glyceraldehyde 3-phosphate <=> Glycerone phosphate (R01015, EC 5.3.1.1). Catalysed by triosephosphate isomerase (TIM): BOO69_07080.
Step 7: Glycerone phosphate + D-Glyceraldehyde 3-phosphate <=> D-Fructose 1,6-bisphosphate. D-Fructose 1,6-bisphosphate <=> Glycerone phosphate + D-Glyceraldehyde 3-phosphate (R01068, EC 4.1.2.13). Catalysed by fructose-bisphosphate aldolase, class I: BOO69_07540.
Step 8: D-Fructose 1,6-bisphosphate => D-Fructose 6-phosphate. D-Fructose 1,6-bisphosphate + H2O <=> D-Fructose 6-phosphate + Orthophosphate (R00762, EC 3.1.3.11). Catalysed by fructose-1,6-bisphosphatase II / sedoheptulose-1,7-bisphosphatase: BOO69_05750.

Pyruvate oxidation, pyruvate => acetyl-CoA (module M00307, complete in this genome)
Step 1: Pyruvate + Thiamin diphosphate => 2-(alpha-Hydroxyethyl)thiamine diphosphate. Pyruvate + Thiamin diphosphate <=> 2-(alpha-Hydroxyethyl)thiamine diphosphate + CO2 (R00014, EC 1.2.4.1). Catalysed by pyruvate dehydrogenase E1 component subunit alpha: BOO69_10555; pyruvate dehydrogenase E1 component subunit beta: BOO69_10560; pyruvate dehydrogenase E1 component: BOO69_02795.
Step 2: 2-(alpha-Hydroxyethyl)thiamine diphosphate + Enzyme N6-(lipoyl)lysine <=> [Dihydrolipoyllysine-residue acetyltransferase] S-acetyldihydrolipoyllysine + Thiamin diphosphate (R03270, EC 1.2.4.1). Catalysed by pyruvate dehydrogenase E1 component subunit alpha: BOO69_10555; pyruvate dehydrogenase E1 component subunit beta: BOO69_10560; pyruvate dehydrogenase E1 component: BOO69_02795.
Step 3: [Dihydrolipoyllysine-residue acetyltransferase] S-acetyldihydrolipoyllysine <=> Acetyl-CoA + Enzyme N6-(dihydrolipoyl)lysine. Acetyl-CoA + Enzyme N6-(dihydrolipoyl)lysine <=> CoA + [Dihydrolipoyllysine-residue acetyltransferase] S-acetyldihydrolipoyllysine (R02569, EC 2.3.1.12). Catalysed by pyruvate dehydrogenase E2 component (dihydrolipoyllysine-residue acetyltransferase): BOO69_10570.
- Alternative to steps 1-3: Pyruvate => Acetyl-CoA. Pyruvate + CoA + NAD+ <=> Acetyl-CoA + CO2 + NADH + H+ (R00209, EC 1.2.1.104). Catalysed by pyruvate dehydrogenase E1 component subunit alpha: BOO69_10555; pyruvate dehydrogenase E1 component subunit beta: BOO69_10560; pyruvate dehydrogenase E1 component: BOO69_02795; dihydrolipoyl dehydrogenase: BOO69_10485, BOO69_13775; pyruvate dehydrogenase E2 component (dihydrolipoyllysine-residue acetyltransferase): BOO69_10570.
Step 4: Enzyme N6-(dihydrolipoyl)lysine <=> Enzyme N6-(lipoyl)lysine. Enzyme N6-(dihydrolipoyl)lysine + NAD+ <=> Enzyme N6-(lipoyl)lysine + NADH + H+ (R07618, EC 1.8.1.4). Catalysed by dihydrolipoyl dehydrogenase: BOO69_10485, BOO69_13775.

Glycolysis (Embden-Meyerhof pathway), glucose => pyruvate (module M00001, partly present)
Step 1: alpha-D-Glucose => alpha-D-Glucose 6-phosphate. Reaction R01786 or R02189 or R09085. No gene is listed for this step.
Step 2: alpha-D-Glucose 6-phosphate <=> D-Fructose 6-phosphate (R13199, EC 5.3.1.9). Catalysed by glucose-6-phosphate isomerase: BOO69_07955.
Step 3: D-Fructose 6-phosphate => D-Fructose 1,6-bisphosphate. Reaction R00756 or R05805. No gene is listed for this step.
Step 4: D-Fructose 1,6-bisphosphate <=> Glycerone phosphate + D-Glyceraldehyde 3-phosphate. Reaction R01068 (BOO69_07540), as in step 7 of module M00003.
Step 5: Glycerone phosphate <=> D-Glyceraldehyde 3-phosphate. Reaction R01015 (BOO69_07080), as in step 6 of module M00003.
Step 6: D-Glyceraldehyde 3-phosphate <=> 3-Phospho-D-glyceroyl phosphate. Reaction R01061 (BOO69_06935, BOO69_10415, BOO69_13860), as in step 5 of module M00003.
Step 7: 3-Phospho-D-glyceroyl phosphate <=> 3-Phospho-D-glycerate. Reaction R01512 (BOO69_10540), as in step 4 of module M00003.
Step 8: 3-Phospho-D-glycerate <=> 2-Phospho-D-glycerate. Reaction R01518 (BOO69_17010, BOO69_03125), as in step 3 of module M00003.
Step 9: 2-Phospho-D-glycerate <=> Phosphoenolpyruvate. Reaction R00658 (BOO69_10125), as in step 2 of module M00003.
Step 10: Phosphoenolpyruvate => Pyruvate. ATP + Pyruvate <=> ADP + Phosphoenolpyruvate (R00200, EC 2.7.1.40). Catalysed by pyruvate kinase: BOO69_15875.

Further reactions
- alpha-D-Glucose <=> beta-D-Glucose (R01602, EC 5.1.3.3). Catalysed by aldose 1-epimerase: BOO69_09950.
- alpha-D-Glucose 6-phosphate <=> beta-D-Glucose 6-phosphate (R02739, EC 5.3.1.9). Catalysed by glucose-6-phosphate isomerase: BOO69_07955.
- alpha-D-Glucose 6-phosphate <=> beta-D-Fructose 6-phosphate (R02740, EC 5.3.1.9). Catalysed by glucose-6-phosphate isomerase: BOO69_07955.
- Acetyl-CoA => Acetate. ATP + Acetate + CoA <=> ADP + Acetyl-CoA + Orthophosphate (R00229, EC 6.2.1.13). Catalysed by acetate---CoA ligase (ADP-forming) subunit beta: BOO69_21400; acetate---CoA ligase (ADP-forming): BOO69_21405, BOO69_21420, BOO69_21480.
- Acetate => Acetyl-CoA. ATP + Acetate + CoA <=> AMP + Diphosphate + Acetyl-CoA (R00235, EC 6.2.1.1). Catalysed by acetyl-CoA synthetase: BOO69_11825, BOO69_21710.
- Acetaldehyde <=> Acetate. Acetaldehyde + NAD+ + H2O <=> Acetate + NADH + H+ (R00710, EC 1.2.1.3). Catalysed by aldehyde dehydrogenase (NAD+): BOO69_16395, BOO69_16530.
- Ethanol <=> Acetaldehyde. Ethanol + NAD+ <=> Acetaldehyde + NADH + H+ (R00754, EC 1.1.1.1). Catalysed by S-(hydroxymethyl)glutathione dehydrogenase / alcohol dehydrogenase: BOO69_04470, BOO69_04745; alcohol dehydrogenase, propanol-preferring: BOO69_07490.
- D-Glucose 1-phosphate <=> alpha-D-Glucose 6-phosphate (R00959, EC 5.4.2.2). Catalysed by phosphoglucomutase: BOO69_14510; phosphomannomutase / phosphoglucomutase: BOO69_03535.

Modules complete in this genome
- Glycolysis, core module involving three-carbon compounds (M00002)
- Gluconeogenesis, oxaloacetate => fructose-6P (M00003)
- Pyruvate oxidation, pyruvate => acetyl-CoA (M00307)
